Nucleotide Salvage Pathway in Pseudomonas rhizosphaerae DSM 16299
Subsystem of EMBL GEMs Pseudomonas rhizosphaerae DSM 16299, a genome-scale metabolic model of Pseudomonas rhizosphaerae DSM 16299. It holds 82 reactions and 65 genes.
The model file names no subsystems; reactions are grouped by the subsystem or pathway that their identifiers have in BiGG, VMH, KEGG or MetaCyc, so a group may be only a fragment of its pathway.

1. Adenylate kinase (ADK1), EC 2.7.4.3
   AMP + ATP <=> 2 ADP  (cytosol)
   Genes: WP_043193102.1

2. Adenylate cyclase (ADNCYC), EC 4.6.1.1
   ATP => CAMP + Diphosphate  (cytosol)
   Genes: WP_043185976.1

3. 3',5'-cyclic-nucleotide phosphodiesterase (PDE1), EC 3.1.4.53
   CAMP + H2O => AMP + H+  (cytosol)
   Genes: WP_043189319.1 or WP_043191212.1 or WP_043192896.1

4. AMP nucleosidase (AMPN), EC 3.2.2.4
   AMP + H2O => Adenine + Alpha-D-Ribose 5-phosphate  (cytosol)
   Genes: WP_043192692.1

5. Adenine phosphoribosyltransferase (ADPT), EC 2.4.2.8
   Adenine + 5-Phospho-alpha-D-ribose 1-diphosphate => AMP + Diphosphate  (cytosol)
   Genes: WP_043186164.1

6. Ap4A synthetase (AP4AS), EC 2.7.7
   2 ATP + H+ => P1,P4-Bis(5'-adenosyl) tetraphosphate + Diphosphate  (cytosol)

7. Ap4A hydrolase (AP4AH), EC 3.6.1.41
   P1,P4-Bis(5'-adenosyl) tetraphosphate + H2O => 2 ADP + 2 H+  (cytosol)
   Genes: WP_043192466.1

8. ATP amine hydrolysis (spontaneous) (ATPHs), EC 3.5.4.18
   ATP + H+ + H2O => ITP + Ammonium  (cytosol)
   Genes: none (spontaneous)

9. Adentylate kinase (ITP) (ADK4)
   AMP + ITP <=> ADP + IDP  (cytosol)

10. Nucleoside-triphosphatase (ITP) (NTP10), EC 3.6.1.5
   H2O + ITP => H+ + IDP + Phosphate  (cytosol)
   Genes: WP_043191176.1

11. Nucleoside triphosphate pyrophosphorylase (itp) (NTPP9), EC 3.6.1.8
   H2O + ITP => H+ + IMP + Diphosphate  (cytosol)
   Genes: WP_043191521.1

12. 5'-nucleotidase (IMP) (NTD11), EC 3.1.3.5
   H2O + IMP => Inosine + Phosphate  (cytosol)
   Genes: WP_043185140.1

13. Inosine hydrolase (INSH), EC 3.2.2.8
   H2O + Inosine => Hypoxanthine + D-Ribose  (cytosol)
   Genes: WP_043188362.1

14. Hypoxanthine dehydrogenase (HXAND), EC 1.17.1.4
   H2O + Hypoxanthine + NAD+ => H+ + NADH + Xanthine  (cytosol)
   Genes: WP_043189393.1 or WP_043192769.1 or (WP_043189054.1 and WP_043189057.1)

15. Xanthine dehydrogenase (XAND), EC 1.17.1.4
   H2O + NAD+ + Xanthine => H+ + NADH + Urate  (cytosol)
   Genes: WP_043189393.1 or WP_043192769.1 or (WP_043189054.1 and WP_043189057.1)

16. Xanthine phosphoribosyltransferase (XPPT), EC 2.4.2.8
   5-Phospho-alpha-D-ribose 1-diphosphate + Xanthine => Diphosphate + Xanthosine 5'-phosphate  (cytosol)
   Genes: WP_043192208.1

17. 5'-nucleotidase (XMP) (NTD10), EC 3.1.3.5
   H2O + Xanthosine 5'-phosphate => Phosphate + Xanthosine  (cytosol)
   Genes: WP_043185140.1

18. Xanthosine hydrolase (XTSNH), EC 3.2.2.1
   H2O + Xanthosine => D-Ribose + Xanthine  (cytosol)
   Genes: WP_043188362.1

19. Hypoxanthine phosphoribosyltransferase (Hypoxanthine) (HXPRT), EC 2.4.2.8
   Hypoxanthine + 5-Phospho-alpha-D-ribose 1-diphosphate => IMP + Diphosphate  (cytosol)
   Genes: WP_043192937.1

20. Cytosine deaminase (CSND), EC 3.5.4.1
   Cytosine + H+ + H2O => Ammonium + Uracil  (cytosol)
   Genes: WP_043185033.1 or WP_043189503.1 or WP_052393541.1

21. Deoxyuridine phosphorylase (DURIPP), EC 2.4.2.4
   Deoxyuridine + Phosphate <=> 2-Deoxy-D-ribose 1-phosphate + Uracil  (cytosol)
   Genes: WP_043190519.1

22. Thymidine phosphorylase (TMDPP), EC 2.4.2.4
   Phosphate + Thymidine <=> 2-Deoxy-D-ribose 1-phosphate + Thymine  (cytosol)
   Genes: WP_043190519.1

23. Pyrimidine oxygenase (PYROX)
   H+ + NADH + O2 + Uracil => NAD+ + Ureidoacrylate peracid  (cytosol)
   Genes: (WP_043189716.1 and WP_043192726.1) or (WP_043192722.1 and WP_043192726.1)

24. Peroxyureidoacrylate hydrolase (URACPAH), EC 3.5.1.110
   H2O + Ureidoacrylate peracid => Carbamate + H+ + Peroxyaminoacrylate  (cytosol)
   Genes: WP_043192723.1

25. Carbamate deaminase (CBMD), EC 4.2.1.104
   Carbamate + 2 H+ => CO2 + Ammonium  (cytosol)
   Genes: none (spontaneous)

26. Peroxyaminoacrylate reductase (POAACR)
   NADH + Peroxyaminoacrylate => 3-Aminoacrylate + H2O + NAD+  (cytosol)
   Genes: WP_043192724.1

27. 3-aminoacrylate hydrolase (3AMACHYD), EC 3.5.1.-
   3-Aminoacrylate + H+ + H2O => Malonate semialdehyde + Ammonium  (cytosol)
   Genes: WP_043192725.1

28. Uracil phosphoribosyltransferase (UPPRT), EC 2.4.2.9
   5-Phospho-alpha-D-ribose 1-diphosphate + Uracil => Diphosphate + UMP  (cytosol)
   Genes: WP_043191503.1 or WP_043192936.1

29. 5'-nucleotidase (UMP) (NTD2), EC 3.1.3.5
   H2O + UMP => Phosphate + Uridine  (cytosol)
   Genes: WP_043185140.1 or WP_043192224.1

30. Uridine kinase  ATPUridine (URIK1), EC 2.7.1.48
   ATP + Uridine => ADP + H+ + UMP  (cytosol)

31. UMP kinase (UMPK), EC 2.7.4.4
   ATP + UMP <=> ADP + UDP  (cytosol)
   Genes: WP_043185086.1 or WP_043187727.1

32. Cytidylate kinase (CMP) (CYTK1), EC 2.7.4.25
   ATP + CMP <=> ADP + CDP  (cytosol)
   Genes: WP_043187727.1

33. Nucleoside-diphosphate kinase (ATP:CDP) (NDPK3), EC 2.7.4.6
   ATP + CDP <=> ADP + CTP  (cytosol)
   Genes: WP_043186559.1

34. Nucleoside-triphosphatase (CTP) (NTP5), EC 3.6.1.5
   CTP + H2O => CDP + H+ + Phosphate  (cytosol)
   Genes: WP_043191176.1

35. Ribonucleoside-diphosphate reductase (CDP) (RNDR3), EC 1.17.4.1
   CDP + Reduced thioredoxin => DCDP + H2O + Oxidized thioredoxin  (cytosol)
   Genes: WP_043192254.1 or (WP_043184931.1 and WP_043187097.1)

36. Cytidylate kinase (dCMP) (CYTK2), EC 2.7.4.25
   ATP + DCMP <=> ADP + DCDP  (cytosol)
   Genes: WP_043187727.1

37. Nucleoside-diphosphate kinase (ATP:dCDP) (NDPK7), EC 2.7.4.6
   ATP + DCDP <=> ADP + DCTP  (cytosol)
   Genes: WP_043186559.1

38. DCTP deaminase (DCTPD), EC 3.5.4.13
   DCTP + H+ + H2O => DUTP + Ammonium  (cytosol)
   Genes: WP_043185284.1

39. DUTP diphosphatase (DUTPDP), EC 3.6.1.23
   DUTP + H2O => DUMP + H+ + Diphosphate  (cytosol)
   Genes: WP_043192192.1

40. 5'-nucleotidase (dUMP) (NTD1), EC 3.1.3.89
   DUMP + H2O => Deoxyuridine + Phosphate  (cytosol)
   Genes: WP_043192224.1

41. Thymidylate synthase (TMDS), EC 2.1.1.45
   DUMP + 5,10-Methylenetetrahydrofolate => 7,8-Dihydrofolate + DTMP  (cytosol)
   Genes: WP_043188568.1 or WP_043191587.1

42. DTMP kinase (DTMPK), EC 2.7.4.9
   ATP + DTMP <=> ADP + DTDP  (cytosol)
   Genes: WP_043185225.1

43. Nucleoside-diphosphate kinase (ATP:dTDP) (NDPK4), EC 2.7.4.6
   ATP + DTDP <=> ADP + DTTP  (cytosol)
   Genes: WP_043186559.1

44. Nucleoside triphosphate pyrophosphorylase (dttp) (NTPP7), EC 3.6.1.19
   DTTP + H2O => DTMP + H+ + Diphosphate  (cytosol)
   Genes: WP_043187927.1

45. 5'-nucleotidase (dTMP) (NTD5), EC 3.1.3.89
   DTMP + H2O => Phosphate + Thymidine  (cytosol)
   Genes: WP_043185140.1 or WP_043192224.1

46. Thymidine kinase (ATP:thymidine) (TMDK1), EC 2.7.1.21
   ATP + Thymidine => ADP + DTMP + H+  (cytosol)

47. Nucleoside-diphosphate kinase (ATP:dUDP) (NDPK6), EC 2.7.4.6
   ATP + DUDP <=> ADP + DUTP  (cytosol)
   Genes: WP_043186559.1

48. Nucleoside triphosphate pyrophosphorylase (dctp) (NTPP3), EC 3.6.1.65
   DCTP + H2O => DCMP + H+ + Diphosphate  (cytosol)
   Genes: WP_043187856.1 or WP_043187927.1

49. 5'-nucleotidase (dCMP) (NTD3), EC 3.1.3.89
   DCMP + H2O => Deoxycytidine + Phosphate  (cytosol)
   Genes: WP_043185140.1

50. Nucleoside triphosphate pyrophosphorylase (ctp) (NTPP4), EC 3.6.1.8
   CTP + H2O => CMP + H+ + Diphosphate  (cytosol)
   Genes: WP_043187856.1 or WP_043187927.1

51. Diguanylate cyclase (DGUNC)
   2 GTP => 2 Diphosphate + Cyclic diguanosine monophosphate  (cytosol)
   Genes: WP_043186031.1 or WP_043186852.1 or WP_043187113.1 or WP_043187805.1 or WP_043188579.1 or WP_043189875.1 or WP_043190557.1 or WP_043190861.1 or WP_043191816.1 or WP_043192154.1 or WP_043192896.1 or WP_043193074.1 or WP_043193592.1 or WP_052393417.1 or WP_084139898.1

52. GTP amine hydrolysis (spontaneous) (GTPHs)
   GTP + H+ + H2O => Ammonium + XTP  (cytosol)
   Genes: none (spontaneous)

53. Nucleoside triphosphate pyrophosphorylase (xtp) (NTPP11), EC 3.6.1.66
   H2O + XTP => H+ + Diphosphate + Xanthosine 5'-phosphate  (cytosol)
   Genes: WP_043191521.1

54. Guanine deaminase (GUAD), EC 3.5.4.3
   Guanine + H+ + H2O => Ammonium + Xanthine  (cytosol)
   Genes: WP_043189049.1

55. Guanine phosphoribosyltransferase (GUAPRT), EC 2.4.2.8
   Guanine + 5-Phospho-alpha-D-ribose 1-diphosphate => GMP + Diphosphate  (cytosol)
   Genes: WP_043192937.1

56. Guanylate kinase (GMP:ATP) (GK1), EC 2.7.4.8
   ATP + GMP <=> ADP + GDP  (cytosol)
   Genes: WP_043192180.1

57. 5'-nucleotidase (GMP) (NTD9), EC 3.1.3.5
   GMP + H2O => Guanosine + Phosphate  (cytosol)
   Genes: WP_043185140.1

58. Linear diguanylate phosphodiesterase (LDGUNPD)
   H2O + 5-Phosphoguanylyl(3->5)guanosine => 2 GMP + H+  (cytosol)

59. Nucleoside-diphosphate kinase (ATP:GDP) (NDPK1), EC 2.7.4.6
   ATP + GDP <=> ADP + GTP  (cytosol)
   Genes: WP_043186559.1

60. Nucleoside-diphosphate kinase (ATP:UDP) (NDPK2), EC 2.7.4.6
   ATP + UDP <=> ADP + UTP  (cytosol)
   Genes: WP_043186559.1

61. Nucleoside triphosphate pyrophosphorylase (utp) (NTPP8), EC 3.6.1.8
   H2O + UTP => H+ + Diphosphate + UMP  (cytosol)
   Genes: WP_043187927.1

62. Nicotinate-nucleotide adenylyltransferase (NNATr), EC 2.7.7.18
   ATP + H+ + Nicotinate D-ribonucleotide <=> Deamino-NAD+ + Diphosphate  (cytosol)
   Genes: WP_052393475.1

63. 5'-nucleotidase (CMP) (NTD4), EC 3.1.3.91
   CMP + H2O => Cytidine + Phosphate  (cytosol)
   Genes: WP_043185140.1

64. Cytidine kinase (GTP) (CYTDK2), EC 2.7.1.48
   Cytidine + GTP => CMP + GDP + H+  (cytosol)

65. 5'-nucleotidase (AMP) (NTD7), EC 3.1.3.5
   AMP + H2O => Adenosine + Phosphate  (cytosol)
   Genes: WP_043185140.1

66. Adenosine deaminase (ADA), EC 3.5.4.4
   Adenosine + H+ + H2O => Inosine + Ammonium  (cytosol)
   Genes: WP_043190927.1

67. Nucleoside-triphosphatase (GTP) (NTP3), EC 3.6.5.6
   GTP + H2O => GDP + H+ + Phosphate  (cytosol)
   Genes: WP_043191176.1

68. Nucleoside triphosphate pyrophosphorylase (gtp) (NTPP2), EC 3.6.1.8
   GTP + H2O => GMP + H+ + Diphosphate  (cytosol)
   Genes: WP_043186866.1 or WP_043187856.1 or WP_043187927.1

69. Nucleoside triphosphate pyrophosphorylase (atp) (NTPP6), EC 3.6.1.8
   ATP + H2O => AMP + H+ + Diphosphate  (cytosol)
   Genes: WP_043187927.1

70. Ribonucleoside-diphosphate reductase (ADP) (RNDR1), EC 1.17.4.1
   ADP + Reduced thioredoxin => DADP + H2O + Oxidized thioredoxin  (cytosol)
   Genes: WP_043192254.1 or (WP_043184931.1 and WP_043187097.1)

71. Deoxyadenylate kinase (DADK), EC 2.7.4.3
   ATP + DAMP <=> ADP + DADP  (cytosol)
   Genes: WP_043192461.1 or WP_043193102.1

72. Nucleoside-diphosphate kinase (ATP:dADP) (NDPK8), EC 2.7.4.6
   ATP + DADP <=> ADP + DATP  (cytosol)
   Genes: WP_043186559.1

73. Nucleoside triphosphate pyrophosphorylase (datp) (NTPP5), EC 3.6.1.19
   DATP + H2O => DAMP + H+ + Diphosphate  (cytosol)
   Genes: WP_043187927.1

74. 5'-nucleotidase (dAMP) (NTD6), EC 3.1.3.89
   DAMP + H2O => Deoxyadenosine + Phosphate  (cytosol)
   Genes: WP_043185140.1

75. Ribonucleoside-diphosphate reductase (GDP) (RNDR2), EC 1.17.4.1
   GDP + Reduced thioredoxin => DGDP + H2O + Oxidized thioredoxin  (cytosol)
   Genes: WP_043192254.1 or (WP_043184931.1 and WP_043187097.1)

76. Deoxyguanylate kinase (dGMP:ATP) (DGK1), EC 2.7.4.8
   ATP + DGMP <=> ADP + DGDP  (cytosol)
   Genes: WP_043192180.1

77. Nucleoside-diphosphate kinase (ATP:dGDP) (NDPK5), EC 2.7.4.6
   ATP + DGDP <=> ADP + DGTP  (cytosol)
   Genes: WP_043186559.1

78. Nucleoside triphosphate pyrophosphorylase (dgtp) (NTPP1), EC 3.6.1.19
   DGTP + H2O => DGMP + H+ + Diphosphate  (cytosol)
   Genes: WP_043186866.1 or WP_043187856.1 or WP_043187927.1

79. 5'-nucleotidase (dGMP) (NTD8), EC 3.1.3.89
   DGMP + H2O => Deoxyguanosine + Phosphate  (cytosol)
   Genes: WP_043185140.1

80. Nucleoside triphosphate tripolyhydrolase (NTPTP1), EC 3.1.5.1
   DGTP + H2O => Deoxyguanosine + Inorganic triphosphate  (cytosol)
   Genes: WP_043188211.1

81. Ribonucleoside-diphosphate reductase (UDP) (RNDR4), EC 1.17.4.1
   Reduced thioredoxin + UDP => DUDP + H2O + Oxidized thioredoxin  (cytosol)
   Genes: WP_043192254.1 or (WP_043184931.1 and WP_043187097.1)

82. Ribonucleoside-triphosphate reductase (ATP) (flavodoxin) (RNTR1c)
   ATP + Flavodoxin (reduced) - obsolete => DATP + H2O + Flavodoxin (oxidized) - obsolete  (cytosol)

Genes: WP_043192725.1, WP_043190927.1, WP_043193102.1, WP_043185976.1, WP_043186164.1, WP_043192692.1, WP_043192466.1, WP_043185033.1, WP_043189503.1, WP_052393541.1, WP_043187727.1, WP_043192461.1, WP_043185284.1, WP_043192180.1, WP_043186031.1, WP_043186852.1, WP_043187113.1, WP_043187805.1, WP_043188579.1, WP_043189875.1, WP_043190557.1, WP_043190861.1, WP_043191816.1, WP_043192154.1, WP_043192896.1, WP_043193074.1, WP_043193592.1, WP_052393417.1, WP_084139898.1, WP_043185225.1, WP_043190519.1, WP_043192192.1, WP_043189049.1, WP_043192937.1, WP_043189393.1, WP_043192769.1, WP_043189054.1, WP_043189057.1, WP_043188362.1, WP_043186559.1, WP_052393475.1, WP_043192224.1, WP_043185140.1, WP_043191176.1, WP_043186866.1, WP_043187856.1, WP_043187927.1, WP_043191521.1, WP_043188211.1, WP_043189319.1, WP_043191212.1, WP_043192724.1, WP_043189716.1, WP_043192726.1, WP_043192722.1, WP_043192254.1, WP_043184931.1, WP_043187097.1, WP_043188568.1, WP_043191587.1, WP_043185086.1, WP_043191503.1, WP_043192936.1, WP_043192723.1, WP_043192208.1